Pyruvate fermentation in Paenibacillus spiritus

Class: Fermentation. Proteins placed by automatic annotation (unreviewed entries).

Sub-pathway: formate from pyruvate
Step 1 of 1: formate C-acetyltransferase (EC 2.3.1.54). Genes: pflB (F4V43_03210, A0A5J5GIR4)
  formate + acetyl-CoA = pyruvate + CoA [RHEA:11844]
